Glycerophospholipid metabolism in Oenococcus kitaharae DSM 17330

Class: Membrane lipid metabolism. Proteins placed by automatic annotation (unreviewed entries).

Member: glycerol-3-phosphate dehydrogenase [NAD(P)(+)] (EC 1.1.1.94); glycerol-3-phosphate dehydrogenase (NAD(+)) (EC 1.1.1.8). Genes: gpsA (OKIT_1002, G9WFE8)
  sn-glycerol 3-phosphate + NAD(+) = dihydroxyacetone phosphate + NADH + H(+) [RHEA:11092]
  sn-glycerol 3-phosphate + NADP(+) = dihydroxyacetone phosphate + NADPH + H(+) [RHEA:11096]
